Organism: Schleiferia thermophila. Proteins placed by automatic annotation (unreviewed entries).

Member: thymidylate synthase (EC 2.1.1.45). Genes: thyA (DES35_101348, A0A369A9I9)
  dUMP + (6R)-5,10-methylene-5,6,7,8-tetrahydrofolate = 7,8-dihydrofolate + dTMP [RHEA:12104]

Pathway: dTTP biosynthesis (pyrimidine metabolism) in Schleiferia thermophila.
